Organism: Rattus norvegicus (translated from human by orthology)
Evidence: text mining, prediction, high-throughput screens or automatic expansion of pathway diagrams; not curated as such by hand

Text-mined or predicted regulation:
- Transcription factors without a cited paper, each regulates transcription of [this gene product]: A0A8I5ZMQ8, A6KC47, Ets1, Fos, Runx1, Spi1, Tfap2c [PAZAR, DoRothEA confidence D]; Snapc4 [ReMap, DoRothEA confidence D]; Tal1 [HOCOMOCO, PAZAR, DoRothEA confidence C]

Target: Cep70
Identifier: A0A0G2K3U9